EMBL GEMs Campylobacter hepaticus HV10: Glycine and Serine Metabolism
Organism: Campylobacter hepaticus HV10
9 reactions and 9 genes.
The model file names no subsystems; reactions are grouped by the subsystem or pathway that their identifiers have in BiGG, VMH, KEGG or MetaCyc, so a group may be only a fragment of its pathway.

- L-Alanine + Glyoxylate <=> Glycine + Pyruvate in the cytosol. Alanine glyoxylate aminotransferase  irreversible (EC 2.6.1.44), no gene assigned.
- L-Serine + 5,6,7,8-Tetrahydrofolate <=> Glycine + H2O + 5,10-Methylenetetrahydrofolate in the cytosol. Glycine hydroxymethyltransferase, reversible (EC 2.1.2.1), encoded by A2J15_RS07510.
- Acetyl-CoA + Glycine <=> L-2-Amino-3-oxobutanoate + CoA in the cytosol. Glycine C-acetyltransferase (EC 2.3.1.37), encoded by A2J15_RS07065.
- NADP+ + D-Serine <=> 2-Aminomalonate semialdehyde + H+ + NADPH in the cytosol. D-serine dehydrogenase, encoded by A2J15_RS02635.
- NADP+ + L-Serine <=> 2-Aminomalonate semialdehyde + H+ + NADPH in the cytosol. L-serine dehydrogenase (EC 1.1.1.276), encoded by A2J15_RS02635.
- 3-Phospho-D-glycerate + NAD+ => 3-Phosphohydroxypyruvate + H+ + NADH in the cytosol. Phosphoglycerate dehydrogenase (EC 1.1.1.95), encoded by A2J15_RS07375 and serA.
- 3-Phosphohydroxypyruvate + L-Glutamate => 2-Oxoglutarate + O-Phospho-L-serine in the cytosol. Phosphoserine transaminase (EC 2.6.1.52), encoded by serC.
- H2O + O-Phospho-L-serine => Phosphate + L-Serine in the cytosol. Phosphoserine phosphatase (L-serine) (EC 3.1.3.3), encoded by serB.
- L-Serine => Ammonium + Pyruvate in the cytosol. L-serine deaminase (EC 4.3.1.19), encoded by ilvA or A2J15_RS06580.